Organism: Branchiibius hedensis. Proteins placed by automatic annotation (unreviewed entries).

Sub-pathway: 1-deoxy-D-xylulose 5-phosphate from D-glyceraldehyde 3-phosphate and pyruvate
Step 1 of 1: 1-deoxy-D-xylulose-5-phosphate synthase (EC 2.2.1.7). Genes: dxs (SAMN04489750_1016, A0A2Y8ZN38)
  D-glyceraldehyde 3-phosphate + pyruvate + H(+) = 1-deoxy-D-xylulose 5-phosphate + CO2 [RHEA:12605]

Pathway: 1-deoxy-D-xylulose 5-phosphate biosynthesis (metabolic intermediate biosynthesis) in Branchiibius hedensis.
